EMBL GEMs Rubellimicrobium mesophilum DSM 19309: Membrane Lipid Metabolism
Organism: Rubellimicrobium mesophilum DSM 19309
56 reactions and 21 genes.
The model file names no subsystems; reactions are grouped by the subsystem or pathway that their identifiers have in BiGG, VMH, KEGG or MetaCyc, so a group may be only a fragment of its pathway.

reaction | equation | compartment | EC | gene rule | PMID
Acyl-CoA dehydrogenase (butanoyl-CoA) | Butanoyl-CoA + FAD <=> Crotonoyl-CoA + FADH2 | cytosol | 1.3.99.3 | WP_037278041.1 or WP_037280941.1 | -
3-hydroxyacyl-CoA dehydratase (3-hydroxybutanoyl-CoA) | (S)-3-Hydroxybutanoyl-CoA <=> Crotonoyl-CoA + H2O | cytosol | 4.2.1.55 | WP_037277780.1 | -
Acyl-CoA dehydrogenase (hexanoyl-CoA) | FAD + Hexanoyl-CoA (n-C6:0CoA) <=> FADH2 + Trans-Hex-2-enoyl-CoA | cytosol | 1.3.99.3 | WP_037278041.1 or WP_037280941.1 | -
3-hydroxyacyl-CoA dehydratase (3-hydroxyhexanoyl-CoA) | (S)-3-Hydroxyhexanoyl-CoA <=> H2O + Trans-Hex-2-enoyl-CoA | cytosol | 4.2.1.74 | WP_037277780.1 | -
Acyl-CoA dehydrogenase (octanoyl-CoA) | FAD + Octanoyl-CoA (n-C8:0CoA) <=> FADH2 + Trans-Oct-2-enoyl-CoA | cytosol | 1.3.99.3 | WP_037278041.1 or WP_037280941.1 | -
3-hydroxyacyl-CoA dehydratase (3-hydroxyoctanoyl-CoA) | (S)-3-Hydroxyoctanoyl-CoA <=> H2O + Trans-Oct-2-enoyl-CoA | cytosol | 4.2.1.74 | WP_037277780.1 | -
Acyl-CoA dehydrogenase (dodecanoyl-CoA) | Dodecanoyl-CoA (n-C12:0CoA) + FAD => Trans-Dodec-2-enoyl-CoA + FADH2 | cytosol | 1.3.99.3 | WP_037278041.1 or WP_037280941.1 | -
3-hydroxyacyl-CoA dehydratase (3-hydroxydodecanoyl-CoA) | (S)-3-Hydroxydodecanoyl-CoA <=> Trans-Dodec-2-enoyl-CoA + H2O | cytosol | 4.2.1.74 | WP_037277780.1 | -
Acyl-CoA dehydrogenase (tetradecanoyl-CoA) | FAD + Tetradecanoyl-CoA (n-C14:0CoA) <=> FADH2 + Trans-Tetradec-2-enoyl-CoA | cytosol | 1.3.99.3 | WP_037278041.1 or WP_037280941.1 | -
3-cis-2-trans-enoyl-CoA isomerase | Tetradecenoyl-CoA (n-C14:1CoA) <=> Trans-Tetradec-2-enoyl-CoA | cytosol | 5.3.3.8 | WP_037277780.1 or WP_051521509.1 | -
3-hydroxyacyl-CoA dehydratase (3-hydroxytetradecanoyl-CoA) | (S)-3-Hydroxytetradecanoyl-CoA <=> H2O + Trans-Tetradec-2-enoyl-CoA | cytosol | 4.2.1.74 | WP_037277780.1 | -
Acyl-CoA dehydrogenase (octadecanoyl-CoA) | FAD + Stearoyl-CoA (n-C18:0CoA) <=> FADH2 + Trans-Octadec-2-enoyl-CoA | cytosol | - | WP_037278041.1 or WP_037280941.1 | -
3-cis-2-trans-enoyl-CoA isomerase | Octadecenoyl-CoA (n-C18:1CoA) <=> Trans-Octadec-2-enoyl-CoA | cytosol | 5.3.3.8 | WP_037277780.1 or WP_051521509.1 | -
3-hydroxyacyl-CoA dehydratase (3-hydroxyoctadecanoyl-CoA) | (S)-3-Hydroxyoctadecanoyl-CoA <=> H2O + Trans-Octadec-2-enoyl-CoA | cytosol | 4.2.1.134 | WP_037277780.1 | -
3-cis-2-trans-enoyl-CoA isomerase | Hexadecenoyl-CoA (n-C16:1CoA) <=> Trans-Hexadec-2-enoyl-CoA | cytosol | 5.3.3.8 | WP_037277780.1 or WP_051521509.1 | -
Acyl-CoA dehydrogenase (hexadecanoyl-CoA) | FAD + Palmitoyl-CoA (n-C16:0CoA) <=> FADH2 + Trans-Hexadec-2-enoyl-CoA | cytosol | 1.3.99.3 | WP_037278041.1 or WP_037280941.1 | -
3-hydroxyacyl-CoA dehydratase (3-hydroxyhexadecanoyl-CoA) | (S)-3-Hydroxyhexadecanoyl-CoA <=> H2O + Trans-Hexadec-2-enoyl-CoA | cytosol | 4.2.1.74 | WP_037277780.1 | -
Acetyl-CoA C-acetyltransferase | 2 Acetyl-CoA <=> Acetoacetyl-CoA + CoA | cytosol | 2.3.1.9 | WP_037278052.1 or WP_037278785.1 or WP_037280936.1 | -
3-hydroxyacyl-CoA dehydrogenase (acetoacetyl-CoA) | Acetoacetyl-CoA + H+ + NADH <=> (S)-3-Hydroxybutanoyl-CoA + NAD+ | cytosol | 1.1.1.35 | WP_037282226.1 | -
3-hydroxyacyl-CoA dehydrogenase (acetoacetyl-CoA) | (S)-3-Hydroxybutanoyl-CoA + NAD+ => Acetoacetyl-CoA + H+ + NADH | cytosol | 1.1.1.35 | WP_051521509.1 | -
Acetyl-CoA C-acyltransferase (butanoyl-CoA) (r) | Acetyl-CoA + Butanoyl-CoA <=> 3-Oxohexanoyl-CoA + CoA | cytosol | 2.3.1.9 | WP_037278052.1 or WP_037280936.1 | -
3-hydroxyacyl-CoA dehydrogenase (3-oxohexanoyl-CoA) | 3-Oxohexanoyl-CoA + H+ + NADH <=> (S)-3-Hydroxyhexanoyl-CoA + NAD+ | cytosol | 1.1.1.35 | WP_037282226.1 | -
3-hydroxyacyl-CoA dehydrogenase (3-oxohexanoyl-CoA) | (S)-3-Hydroxyhexanoyl-CoA + NAD+ => 3-Oxohexanoyl-CoA + H+ + NADH | cytosol | 1.1.1.35 | WP_051521509.1 | -
Acetyl-CoA C-acyltransferase (hexanoyl-CoA) (r) | Acetyl-CoA + Hexanoyl-CoA (n-C6:0CoA) <=> 3-Oxooctanoyl-CoA + CoA | cytosol | 2.3.1.9 | WP_037280936.1 | -
3-hydroxyacyl-CoA dehydrogenase (3-oxooctanoyl-CoA) | 3-Oxooctanoyl-CoA + H+ + NADH <=> (S)-3-Hydroxyoctanoyl-CoA + NAD+ | cytosol | 1.1.1.35 | WP_037282226.1 | -
3-hydroxyacyl-CoA dehydrogenase (3-oxooctanoyl-CoA) | (S)-3-Hydroxyoctanoyl-CoA + NAD+ => 3-Oxooctanoyl-CoA + H+ + NADH | cytosol | 1.1.1.35 | WP_051521509.1 | -
Acetyl-CoA C-acyltransferase (octanoyl-CoA) (r) | Acetyl-CoA + Octanoyl-CoA (n-C8:0CoA) <=> 3-Oxodecanoyl-CoA + CoA | cytosol | 2.3.1.9 | WP_037280936.1 | -
3-hydroxyacyl-CoA dehydrogenase (3-oxodecanoyl-CoA) | 3-Oxodecanoyl-CoA + H+ + NADH <=> (S)-3-Hydroxydecanoyl-CoA + NAD+ | cytosol | 1.1.1.35 | WP_037282226.1 | -
3-hydroxyacyl-CoA dehydratase (3-hydroxydecanoyl-CoA) | (S)-3-Hydroxydecanoyl-CoA <=> Trans-Dec-2-enoyl-CoA + H2O | cytosol | 4.2.1.74 | WP_037277780.1 | -
Acyl-CoA dehydrogenase (decanoyl-CoA) | Decanoyl-CoA (n-C10:0CoA) + FAD <=> Trans-Dec-2-enoyl-CoA + FADH2 | cytosol | 1.3.99.3 | WP_037278041.1 or WP_037280941.1 | -
3-hydroxyacyl-CoA dehydrogenase (3-oxodecanoyl-CoA) | (S)-3-Hydroxydecanoyl-CoA + NAD+ => 3-Oxodecanoyl-CoA + H+ + NADH | cytosol | 1.1.1.35 | WP_051521509.1 | -
Acetyl-CoA C-acyltransferase (decanoyl-CoA) (r) | 3-Oxododecanoyl-CoA + CoA => Acetyl-CoA + Decanoyl-CoA (n-C10:0CoA) | cytosol | 2.3.1.9 | WP_037280936.1 | -
Acetyl-CoA C-acyltransferase (dodecanoyl-CoA) (r) | Acetyl-CoA + Dodecanoyl-CoA (n-C12:0CoA) <=> 3-Oxotetradecanoyl-CoA + CoA | cytosol | 2.3.1.9 | WP_037280936.1 | -
3-hydroxyacyl-CoA dehydrogenase (3-oxotetradecanoyl-CoA) | 3-Oxotetradecanoyl-CoA + H+ + NADH <=> (S)-3-Hydroxytetradecanoyl-CoA + NAD+ | cytosol | 1.1.1.35 | WP_037282226.1 | -
3-hydroxyacyl-CoA dehydrogenase (3-oxotetradecanoyl-CoA) | (S)-3-Hydroxytetradecanoyl-CoA + NAD+ => 3-Oxotetradecanoyl-CoA + H+ + NADH | cytosol | 1.1.1.35 | WP_051521509.1 | -
Acetyl-CoA C-acyltransferase (tetradecanoyl-CoA) (r) | Acetyl-CoA + Tetradecanoyl-CoA (n-C14:0CoA) <=> 3-Oxohexadecanoyl-CoA + CoA | cytosol | 2.3.1.9 | WP_037280936.1 | -
3-hydroxyacyl-CoA dehydrogenase (3-oxohexadecanoyl-CoA) | 3-Oxohexadecanoyl-CoA + H+ + NADH <=> (S)-3-Hydroxyhexadecanoyl-CoA + NAD+ | cytosol | 1.1.1.35 | WP_037282226.1 | -
3-hydroxyacyl-CoA dehydrogenase (3-oxohexadecanoyl-CoA) | (S)-3-Hydroxyhexadecanoyl-CoA + NAD+ => 3-Oxohexadecanoyl-CoA + H+ + NADH | cytosol | 1.1.1.35 | WP_051521509.1 | -
Acetyl-CoA acyltransferase (hexadecanoyl-CoA), (r) | 3-Oxooctadecanoyl-CoA + CoA <=> Acetyl-CoA + Palmitoyl-CoA (n-C16:0CoA) | cytosol | - | WP_037280936.1 | -
Acetyl-CoA carboxylase | Acetyl-CoA + ATP + Bicarbonate => ADP + H+ + Malonyl-CoA + Phosphate | cytosol | 6.4.1.2 | - | -
Malonyl-CoA-ACP transacylase | Acyl carrier protein + Malonyl-CoA <=> CoA + Malonyl-[acyl-carrier protein] | cytosol | 2.3.1.86 | WP_037279558.1 or (WP_037279558.1 and WP_037279563.1) | -
Fatty acid biosynthesis (n-C12:0) | Acetoacetyl-ACP + 14 H+ + 4 Malonyl-[acyl-carrier protein] + 10 NADPH => 4 Acyl carrier protein + 4 CO2 + Dodecanoyl-ACP (n-C12:0ACP) + 5 H2O + 10 NADP+ | cytosol | - | (WP_037279480.1 and WP_037279559.1 and WP_037279565.1 and WP_037284336.1) or (WP_037279480.1 and WP_037279559.1 and WP_037284333.1 and WP_037284336.1) or (WP_037279559.1 and WP_037279565.1 and WP_037284330.1 and WP_037284336.1) or (WP_037279559.1 and WP_037284330.1 and WP_037284333.1 and WP_037284336.1) | -
Acetyl-CoA ACP transacylase | Acyl carrier protein + Acetyl-CoA <=> Acetyl-ACP + CoA | cytosol | 2.3.1.86 | WP_037279565.1 or WP_037280741.1 or WP_037284333.1 or (WP_037279563.1 and WP_037280741.1) | -
Beta-ketoacyl-ACP synthase | Acetyl-ACP + H+ + Malonyl-[acyl-carrier protein] => Acyl carrier protein + Acetoacetyl-ACP + CO2 | cytosol | 2.3.1.86 | WP_037279565.1 or WP_037280741.1 or WP_037284333.1 or (WP_037277109.1 and WP_037280741.1) | -
Fatty acid biosynthesis (n-C14:0) | Acetoacetyl-ACP + 17 H+ + 5 Malonyl-[acyl-carrier protein] + 12 NADPH => 5 Acyl carrier protein + 5 CO2 + 6 H2O + Myristoyl-ACP (n-C14:0ACP) + 12 NADP+ | cytosol | - | (WP_037279480.1 and WP_037279559.1 and WP_037279565.1 and WP_037284336.1) or (WP_037279480.1 and WP_037279559.1 and WP_037284333.1 and WP_037284336.1) or (WP_037279559.1 and WP_037279565.1 and WP_037284330.1 and WP_037284336.1) or (WP_037279559.1 and WP_037284330.1 and WP_037284333.1 and WP_037284336.1) | -
Fatty acid biosynthesis (n-C14:1) | Acetoacetyl-ACP + 16 H+ + 5 Malonyl-[acyl-carrier protein] + 11 NADPH => 5 Acyl carrier protein + 5 CO2 + 6 H2O + 11 NADP+ + Cis-tetradec-7-enoyl-[acyl-carrier protein] (n-C14:1) | cytosol | - | WP_037279480.1 and WP_037279559.1 and WP_037284330.1 and WP_037284333.1 and WP_037284336.1 | -
Fatty acid biosynthesis (n-C16:0) | Acetoacetyl-ACP + 20 H+ + 6 Malonyl-[acyl-carrier protein] + 14 NADPH => 6 Acyl carrier protein + 6 CO2 + 7 H2O + 14 NADP+ + Palmitoyl-ACP (n-C16:0ACP) | cytosol | - | (WP_037279480.1 and WP_037279559.1 and WP_037279565.1 and WP_037284336.1) or (WP_037279480.1 and WP_037279559.1 and WP_037284333.1 and WP_037284336.1) or (WP_037279559.1 and WP_037279565.1 and WP_037284330.1 and WP_037284336.1) or (WP_037279559.1 and WP_037284330.1 and WP_037284333.1 and WP_037284336.1) | -
Fatty acid biosynthesis (n-C16:1) | Acetoacetyl-ACP + 19 H+ + 6 Malonyl-[acyl-carrier protein] + 13 NADPH => 6 Acyl carrier protein + 6 CO2 + 7 H2O + Cis-hexadec-9-enoyl-[acyl-carrier protein] (n-C16:1) + 13 NADP+ | cytosol | - | WP_037279480.1 and WP_037279559.1 and WP_037284330.1 and WP_037284333.1 and WP_037284336.1 | -
Fatty acid biosynthesis (n-C18:1) | Acetoacetyl-ACP + 22 H+ + 7 Malonyl-[acyl-carrier protein] + 15 NADPH => 7 Acyl carrier protein + 7 CO2 + 8 H2O + 15 NADP+ + Cis-octadec-11-enoyl-[acyl-carrier protein] (n-C18:1) | cytosol | - | WP_037279480.1 and WP_037279559.1 and WP_037279565.1 and WP_037284330.1 and WP_037284333.1 and WP_037284336.1 | -
3-hydroxy-myristoyl-ACP synthesis | Dodecanoyl-ACP (n-C12:0ACP) + 2 H+ + Malonyl-[acyl-carrier protein] + NADPH => (R)-3-Hydroxytetradecanoyl-[acyl-carrier protein] + Acyl carrier protein + CO2 + NADP+ | cytosol | - | (WP_037279559.1 and WP_037279565.1) or (WP_037279559.1 and WP_037284333.1) or (WP_037277109.1 and WP_037277200.1 and WP_037280741.1) or (WP_037277109.1 and WP_037278051.1 and WP_037280741.1) or (WP_037277109.1 and WP_037280741.1 and WP_037282541.1) | -
Beta-ketoacyl-ACP synthase (2) | Acetyl-CoA + H+ + Malonyl-[acyl-carrier protein] => Acetoacetyl-ACP + CO2 + CoA | cytosol | 2.3.1.180 | WP_037279565.1 or WP_037280741.1 or (WP_037277109.1 and WP_037280741.1) | -
Malonyl-ACP decarboxylase | H+ + Malonyl-[acyl-carrier protein] => Acetyl-ACP + CO2 | cytosol | 4.1.1.87 | WP_037277109.1 or WP_037279565.1 or WP_037280741.1 or WP_037284333.1 | -
3-hydroxyacyl-CoA dehydrogenase (3-oxododecanoyl-CoA) | 3-Oxododecanoyl-CoA + H+ + NADH <=> (S)-3-Hydroxydodecanoyl-CoA + NAD+ | cytosol | 1.1.1.35 | WP_037282226.1 | -
3-hydroxyacyl-CoA dehydrogenase (3-oxododecanoyl-CoA) | (S)-3-Hydroxydodecanoyl-CoA + NAD+ => 3-Oxododecanoyl-CoA + H+ + NADH | cytosol | 1.1.1.35 | WP_051521509.1 | -
3-hydroxyacyl-CoA dehydrogenase (3-oxooctadecanoyl-CoA), peroxisomal | 3-Oxooctadecanoyl-CoA + H+ + NADH <=> (S)-3-Hydroxyoctadecanoyl-CoA + NAD+ | cytosol | 1.1.1.35 | WP_037282226.1 | -
3-hydroxyacyl-CoA dehydrogenase (3-oxooctadecanoyl-CoA) | (S)-3-Hydroxyoctadecanoyl-CoA + NAD+ => 3-Oxooctadecanoyl-CoA + H+ + NADH | cytosol | 1.1.1.35 | WP_051521509.1 | -